Organism: Salipiger marinus. Proteins placed by automatic annotation (unreviewed entries).

Sub-pathway: sn-glycerol 3-phosphate from glycerol
Step 1 of 1: glycerol kinase (EC 2.7.1.30). Genes: glpK (SAMN04487993_1007163, A0A1G8M5U3), glpK (SAMN04487993_10213, A0A1G8RNL9)
  glycerol + ATP = sn-glycerol 3-phosphate + ADP + H(+) [RHEA:21644]

Pathway: glycerol degradation via glycerol kinase pathway (polyol metabolism) in Salipiger marinus.
